# Vitamin B6 metabolism - Candidatus Riesia pediculischaeffi
KEGG pathway rped00750
Organism: Candidatus Riesia pediculischaeffi (Prokaryotes > Bacteria > Enterobacteria > Riesia)
The steps and any description are KEGG's general ones. This genome's genes are matched to them by orthology.
Only part of this genome's gene assignments is listed here.
Class: Metabolism > Metabolism of cofactors and vitamins

Reactions:
  O-Phospho-4-hydroxy-L-threonine => 2-Amino-3-oxo-4-phosphonooxybutyrate. O-Phospho-4-hydroxy-L-threonine + NAD+ <=> 2-Amino-3-oxo-4-phosphonooxybutyrate + NADH + H+ (R05681, EC 1.1.1.262). Catalysed by 4-hydroxythreonine-4-phosphate dehydrogenase: pdxA (AOQ87_01005).
  2-Amino-3-oxo-4-phosphonooxybutyrate => 3-Amino-2-oxopropyl phosphate. 2-Amino-3-oxo-4-phosphonooxybutyrate <=> 3-Amino-2-oxopropyl phosphate + CO2 (R07406, EC 1.1.1.262). Catalysed by 4-hydroxythreonine-4-phosphate dehydrogenase: pdxA.
